Organism: Lolium perenne
Source: MapMan bin assignment (PLAZA 5.0)

Genes assigned to this bin (1):
- V3.Lp_chr4_0G24250

MapMan bin: Phytohormone action > signalling peptides > NCRP (non-cysteine-rich-peptide) category > CIF-peptide activity > TWS-precursor polypeptide (TWS1)
Identifier: 11.10.1.4.1
Parent bin: Phytohormone action > signalling peptides > NCRP (non-cysteine-rich-peptide) category > CIF-peptide activity
